Organism: Raineya orbicola. Proteins placed by automatic annotation (unreviewed entries).

Member: dTDP-4-dehydrorhamnose 3,5-epimerase (EC 5.1.3.13). Genes: Rain11_1028 (A0A2N3IIA9)
  dTDP-4-dehydro-6-deoxy-alpha-D-glucose = dTDP-4-dehydro-beta-L-rhamnose [RHEA:16969]
Member: dTDP-4-dehydrorhamnose reductase (EC 1.1.1.133). Genes: Rain11_0574 (A0A2N3IJ65)
  dTDP-beta-L-rhamnose + NADP(+) = dTDP-4-dehydro-beta-L-rhamnose + NADPH + H(+) [RHEA:21796]

Pathway: dTDP-L-rhamnose biosynthesis (carbohydrate biosynthesis) in Raineya orbicola.
